Cell Envelope Biosynthesis in Pelomonas puraquae CCUG 52769
Subsystem of EMBL GEMs Pelomonas puraquae CCUG 52769, a genome-scale metabolic model of Pelomonas puraquae CCUG 52769. It holds 117 reactions and 48 genes.
The model file names no subsystems; reactions are grouped by the subsystem or pathway that their identifiers have in BiGG, VMH, KEGG or MetaCyc, so a group may be only a fragment of its pathway.

reaction | equation | compartment | EC | gene rule | PMID
3-oxoacyl-[acyl-carrier-protein] reductase (n-C4:0) | Acetoacetyl-ACP + H+ + NADPH <=> (3R)-3-Hydroxyacyl-[acyl-carrier protein] + NADP+ | cytosol | 1.1.1.100 | WP_088482499.1 or WP_088482913.1 or WP_088483628.1 or WP_088483825.1 or WP_088484013.1 | -
3-hydroxyacyl-[acyl-carrier-protein] dehydratase (n-C4:0) | (3R)-3-Hydroxyacyl-[acyl-carrier protein] => But-2-enoyl-[acyl-carrier protein] + H2O | cytosol | 4.2.1.58 | WP_088481817.1 | -
Enoyl-[acyl-carrier-protein] reductase (NADH) (n-C4:0) | But-2-enoyl-[acyl-carrier protein] + H+ + NADH => Butyryl-ACP (n-C4:0ACP) + NAD+ | cytosol | 2.3.1.- | WP_088481449.1 or WP_088482907.1 or WP_088486155.1 | -
3-oxoacyl-[acyl-carrier-protein] synthase (n-C6:0) | Butyryl-ACP (n-C4:0ACP) + H+ + Malonyl-[acyl-carrier protein] => 3-Oxohexanoyl-[acyl-carrier protein] + Acyl carrier protein + CO2 | cytosol | 2.3.1.86 | WP_088482891.1 or WP_088483629.1 or WP_088484039.1 | -
3-oxoacyl-[acyl-carrier-protein] reductase (n-C6:0) | 3-Oxohexanoyl-[acyl-carrier protein] + H+ + NADPH <=> (R)-3-Hydroxyhexanoyl-[acyl-carrier protein] + NADP+ | cytosol | 2.3.1.86 | WP_088482499.1 or WP_088482913.1 or WP_088483628.1 or WP_088483825.1 or WP_088484013.1 | -
3-hydroxyacyl-[acyl-carrier-protein] dehydratase (n-C6:0) | (R)-3-Hydroxyhexanoyl-[acyl-carrier protein] => H2O + Trans-Hex-2-enoyl-[acyl-carrier protein] | cytosol | 4.2.1.59 | WP_088481817.1 | -
Enoyl-[acyl-carrier-protein] reductase (NADH) (n-C6:0) | H+ + NADH + Trans-Hex-2-enoyl-[acyl-carrier protein] => Hexanoyl-ACP (n-C6:0ACP) + NAD+ | cytosol | 2.3.1.- | WP_088481449.1 or WP_088482907.1 or WP_088486155.1 | -
3-oxoacyl-[acyl-carrier-protein] synthase (n-C8:0) | H+ + Hexanoyl-ACP (n-C6:0ACP) + Malonyl-[acyl-carrier protein] => 3-Oxooctanoyl-[acyl-carrier protein] + Acyl carrier protein + CO2 | cytosol | 2.3.1.86 | WP_088482891.1 or WP_088483629.1 or WP_088484039.1 | -
3-oxoacyl-[acyl-carrier-protein] reductase (n-C8:0) | 3-Oxooctanoyl-[acyl-carrier protein] + H+ + NADPH <=> (R)-3-Hydroxyoctanoyl-[acyl-carrier protein] + NADP+ | cytosol | 2.3.1.86 | WP_088482499.1 or WP_088482913.1 or WP_088483628.1 or WP_088483825.1 or WP_088484013.1 | -
3-hydroxyacyl-[acyl-carrier-protein] dehydratase (n-C8:0) | (R)-3-Hydroxyoctanoyl-[acyl-carrier protein] => H2O + Trans-Oct-2-enoyl-[acyl-carrier protein] | cytosol | 4.2.1.59 | WP_088481817.1 | -
Enoyl-[acyl-carrier-protein] reductase (NADH) (n-C8:0) | H+ + NADH + Trans-Oct-2-enoyl-[acyl-carrier protein] => NAD+ + Octanoyl-ACP (n-C8:0ACP) | cytosol | 2.3.1.- | WP_088481449.1 or WP_088482907.1 or WP_088486155.1 | -
3-oxoacyl-[acyl-carrier-protein] synthase (n-C10:0) | H+ + Malonyl-[acyl-carrier protein] + Octanoyl-ACP (n-C8:0ACP) => 3-Oxodecanoyl-[acyl-carrier protein] + Acyl carrier protein + CO2 | cytosol | 2.3.1.86 | WP_088482891.1 or WP_088483629.1 or WP_088484039.1 | -
3-oxoacyl-[acyl-carrier-protein] reductase (n-C10:0) | 3-Oxodecanoyl-[acyl-carrier protein] + H+ + NADPH <=> (R)-3-Hydroxydecanoyl-[acyl-carrier protein] + NADP+ | cytosol | 2.3.1.86 | WP_088482499.1 or WP_088482913.1 or WP_088483628.1 or WP_088483825.1 or WP_088484013.1 | -
3-hydroxyacyl-[acyl-carrier-protein] dehydratase (n-C10:0) | (R)-3-Hydroxydecanoyl-[acyl-carrier protein] => H2O + Trans-Dec-2-enoyl-[acyl-carrier protein] | cytosol | 4.2.1.59 | WP_088481817.1 | -
Enoyl-[acyl-carrier-protein] reductase (NADH) (n-C10:0) | H+ + NADH + Trans-Dec-2-enoyl-[acyl-carrier protein] => Decanoyl-ACP (n-C10:0ACP) + NAD+ | cytosol | 2.3.1.- | WP_088481449.1 or WP_088482907.1 or WP_088486155.1 | -
3-oxoacyl-[acyl-carrier-protein] synthase (n-C12:0) | Decanoyl-ACP (n-C10:0ACP) + H+ + Malonyl-[acyl-carrier protein] => 3-Oxododecanoyl-[acyl-carrier protein] + Acyl carrier protein + CO2 | cytosol | 2.3.1.86 | WP_088482891.1 or WP_088483629.1 or WP_088484039.1 | -
3-oxoacyl-[acyl-carrier-protein] reductase (n-C12:0) | 3-Oxododecanoyl-[acyl-carrier protein] + H+ + NADPH <=> (R)-3-Hydroxydodecanoyl-[acyl-carrier protein] + NADP+ | cytosol | 2.3.1.86 | WP_088482499.1 or WP_088482913.1 or WP_088483628.1 or WP_088483825.1 or WP_088484013.1 | -
3-hydroxyacyl-[acyl-carrier-protein] dehydratase (n-C12:0) | (R)-3-Hydroxydodecanoyl-[acyl-carrier protein] => H2O + Trans-Dodec-2-enoyl-[acyl-carrier protein] | cytosol | 4.2.1.59 | WP_088481817.1 | -
Enoyl-[acyl-carrier-protein] reductase (NADH) (n-C12:0) | H+ + NADH + Trans-Dodec-2-enoyl-[acyl-carrier protein] => Dodecanoyl-ACP (n-C12:0ACP) + NAD+ | cytosol | 2.3.1.- | WP_088481449.1 or WP_088482907.1 or WP_088486155.1 | -
3-oxoacyl-[acyl-carrier-protein] synthase (n-C14:0) | Dodecanoyl-ACP (n-C12:0ACP) + H+ + Malonyl-[acyl-carrier protein] => 3-Oxotetradecanoyl-[acyl-carrier protein] + Acyl carrier protein + CO2 | cytosol | 2.3.1.86 | WP_088482891.1 or WP_088483629.1 or WP_088484039.1 | -
3-oxoacyl-[acyl-carrier-protein] reductase (n-C14:0) | 3-Oxotetradecanoyl-[acyl-carrier protein] + H+ + NADPH <=> (R)-3-Hydroxytetradecanoyl-[acyl-carrier protein] + NADP+ | cytosol | 2.3.1.86 | WP_088482499.1 or WP_088482913.1 or WP_088483628.1 or WP_088483825.1 or WP_088484013.1 | -
3-hydroxyacyl-[acyl-carrier-protein] dehydratase (n-C14:0) | (R)-3-Hydroxytetradecanoyl-[acyl-carrier protein] => H2O + Trans-Tetradec-2-enoyl-[acyl-carrier protein] | cytosol | 4.2.1.59 | WP_088481817.1 | -
Enoyl-[acyl-carrier-protein] reductase (NADH) (n-C14:0) | H+ + NADH + Trans-Tetradec-2-enoyl-[acyl-carrier protein] => Myristoyl-ACP (n-C14:0ACP) + NAD+ | cytosol | 2.3.1.- | WP_088481449.1 or WP_088482907.1 or WP_088486155.1 | -
3-oxoacyl-[acyl-carrier-protein] synthase (n-C16:0) | H+ + Malonyl-[acyl-carrier protein] + Myristoyl-ACP (n-C14:0ACP) => 3-Oxohexadecanoyl-[acyl-carrier protein] + Acyl carrier protein + CO2 | cytosol | 2.3.1.86 | WP_088482891.1 or WP_088483629.1 or WP_088484039.1 | -
3-oxoacyl-[acyl-carrier-protein] reductase (n-C16:0) | 3-Oxohexadecanoyl-[acyl-carrier protein] + H+ + NADPH <=> R-3-hydroxypalmitoyl-[acyl-carrier protein] + NADP+ | cytosol | 2.3.1.86 | WP_088482499.1 or WP_088482913.1 or WP_088483628.1 or WP_088483825.1 or WP_088484013.1 | -
3-hydroxyacyl-[acyl-carrier-protein] dehydratase (n-C16:0) | R-3-hydroxypalmitoyl-[acyl-carrier protein] => H2O + Trans-Hexadec-2-enoyl-[acyl-carrier protein] | cytosol | 4.2.1.59 | WP_088481817.1 | -
Enoyl-[acyl-carrier-protein] reductase (NADH) (n-C16:0) | H+ + NADH + Trans-Hexadec-2-enoyl-[acyl-carrier protein] => NAD+ + Palmitoyl-ACP (n-C16:0ACP) | cytosol | 1.3.1.9 | WP_088481449.1 or WP_088482907.1 or WP_088486155.1 | -
3-oxoacyl-[acyl-carrier-protein] synthase (n-C18:0) | H+ + Malonyl-[acyl-carrier protein] + Palmitoyl-ACP (n-C16:0ACP) => 3-Oxooctadecanoyl-[acyl-carrier protein] + Acyl carrier protein + CO2 | cytosol | 2.3.1.41 | WP_088482891.1 or WP_088483629.1 or WP_088484039.1 | -
3-oxoacyl-[acyl-carrier-protein] reductase (n-C18:0) | 3-Oxooctadecanoyl-[acyl-carrier protein] + H+ + NADPH <=> (R)-3-Hydroxyoctadecanoyl-[acyl-carrier protein] + NADP+ | cytosol | 1.1.1.100 | WP_088482499.1 or WP_088482913.1 or WP_088483628.1 or WP_088483825.1 or WP_088484013.1 | -
3-hydroxyacyl-[acyl-carrier-protein] dehydratase (n-C18:0) | (R)-3-Hydroxyoctadecanoyl-[acyl-carrier protein] => H2O + Trans-octadec-2-enoyl-[acyl-carrier protein] | cytosol | 4.2.1.61 | WP_088481817.1 | -
Enoyl-[acyl-carrier-protein] reductase (NADH) (n-C18:0) | H+ + NADH + Trans-octadec-2-enoyl-[acyl-carrier protein] => NAD+ + Octadecanoyl-ACP (n-C18:0ACP) | cytosol | 1.3.1.9 | WP_088481449.1 or WP_088482907.1 or WP_088486155.1 | -
Enoyl-[acyl-carrier-protein] reductase (NADPH) (n-C18:0) | H+ + NADPH + Trans-octadec-2-enoyl-[acyl-carrier protein] => NADP+ + Octadecanoyl-ACP (n-C18:0ACP) | cytosol | 1.3.1.10 | WP_088481449.1 or WP_088486155.1 | -
Acyl-[acyl-carrier-protein] synthetase (n-C14:0) | Acyl carrier protein + ATP + Tetradecanoate (n-C14:0) => AMP + Myristoyl-ACP (n-C14:0ACP) + Diphosphate | cytosol | 6.2.1.20 | WP_088482330.1 or WP_088482545.1 | -
Acyl-[acyl-carrier-protein] synthetase  (n-C14:1) | Acyl carrier protein + ATP + Tetradecenoate (n-C14:1) => AMP + Diphosphate + Cis-tetradec-7-enoyl-[acyl-carrier protein] (n-C14:1) | cytosol | 6.2.1.20 | WP_088482330.1 or WP_088482545.1 | -
3-oxoacyl-[acyl-carrier-protein] synthase (n-C16:1) | H+ + Malonyl-[acyl-carrier protein] + Cis-tetradec-7-enoyl-[acyl-carrier protein] (n-C14:1) => 3-oxo-cis-palm-9-eoyl-[acyl-carrier protein] + Acyl carrier protein + CO2 | cytosol | 2.3.1.41 | WP_088482891.1 or WP_088483629.1 or WP_088484039.1 | -
3-oxoacyl-[acyl-carrier-protein] reductase (n-C16:1) | 3-oxo-cis-palm-9-eoyl-[acyl-carrier protein] + H+ + NADPH => (R)-3-hydroxy-cis-palm-9-eoyl-[acyl-carrier protein] + NADP+ | cytosol | 1.1.1.100 | WP_088482499.1 or WP_088482913.1 or WP_088483628.1 or WP_088483825.1 or WP_088484013.1 | -
3-hydroxyacyl-[acyl-carrier-protein] dehydratase (n-C16:1) | (R)-3-hydroxy-cis-palm-9-eoyl-[acyl-carrier protein] => H2O + Trans-3-cis-9-palmitoleoyl-[acyl-carrier protein] | cytosol | 4.2.1.61 | WP_088481817.1 | -
Enoyl-[acyl-carrier-protein] reductase (NADH) (n-C16:1) | H+ + NADH + Trans-3-cis-9-palmitoleoyl-[acyl-carrier protein] => Cis-hexadec-9-enoyl-[acyl-carrier protein] (n-C16:1) + NAD+ | cytosol | 1.3.1.9 | WP_088481449.1 or WP_088482907.1 or WP_088486155.1 | -
3-oxoacyl-[acyl-carrier-protein] synthase (n-C18:1) | H+ + Cis-hexadec-9-enoyl-[acyl-carrier protein] (n-C16:1) + Malonyl-[acyl-carrier protein] => 3-oxo-cis-vacc-11-enoyl-[acyl-carrier protein] + Acyl carrier protein + CO2 | cytosol | 2.3.1.179 | WP_088482891.1 or WP_088483629.1 or WP_088484039.1 | -
3-oxoacyl-[acyl-carrier-protein] reductase (n-C18:1) | 3-oxo-cis-vacc-11-enoyl-[acyl-carrier protein] + H+ + NADPH => (R)-3-hydroxy-cis-vacc-11-enoyl-[acyl-carrier protein] + NADP+ | cytosol | 1.1.1.100 | WP_088482499.1 or WP_088482913.1 or WP_088483628.1 or WP_088483825.1 or WP_088484013.1 | -
3-hydroxyacyl-[acyl-carrier-protein] dehydratase (n-C18:1) | (R)-3-hydroxy-cis-vacc-11-enoyl-[acyl-carrier protein] => H2O + Trans-3-cis-11-vacceoyl-[acyl-carrier protein] | cytosol | 4.2.1.61 | WP_088481817.1 | -
Enoyl-[acyl-carrier-protein] reductase (NADH) (n-C18:1) | H+ + NADH + Trans-3-cis-11-vacceoyl-[acyl-carrier protein] => NAD+ + Cis-octadec-11-enoyl-[acyl-carrier protein] (n-C18:1) | cytosol | 1.3.1.9 | WP_088481449.1 or WP_088482907.1 or WP_088486155.1 | -
Enoyl-[acyl-carrier-protein] reductase (NADPH) (n-C18:1) | H+ + NADPH + Trans-3-cis-11-vacceoyl-[acyl-carrier protein] => NADP+ + Cis-octadec-11-enoyl-[acyl-carrier protein] (n-C18:1) | cytosol | 1.3.1.10 | WP_088481449.1 or WP_088486155.1 | -
Acyl-[acyl-carrier-protein] synthetase  (n-C16:0) | Acyl carrier protein + ATP + Hexadecanoate (n-C16:0) => AMP + Palmitoyl-ACP (n-C16:0ACP) + Diphosphate | cytosol | 6.2.1.20 | WP_088482330.1 or WP_088482545.1 | -
Acyl-[acyl-carrier-protein] synthetase  (n-C16:1) | Acyl carrier protein + ATP + Hexadecenoate (n-C16:1) => AMP + Cis-hexadec-9-enoyl-[acyl-carrier protein] (n-C16:1) + Diphosphate | cytosol | - | WP_088482330.1 or WP_088482545.1 | -
Acyl-[acyl-carrier-protein] synthetase  (n-C18:1) | Acyl carrier protein + ATP + Octadecenoate (n-C18:1) => AMP + Cis-octadec-11-enoyl-[acyl-carrier protein] (n-C18:1) + Diphosphate | cytosol | - | WP_088482330.1 or WP_088482545.1 | -
Acyl-[acyl-carrier-protein] synthetase  (n-C18:0) | Acyl carrier protein + ATP + Octadecanoate (n-C18:0) => AMP + Octadecanoyl-ACP (n-C18:0ACP) + Diphosphate | cytosol | 6.2.1.20 | WP_088482330.1 or WP_088482545.1 | -
Acyl-[acyl-carrier-protein] synthetase  (n-C12:0) | Acyl carrier protein + ATP + Dodecanoate (n-C12:0) => AMP + Dodecanoyl-ACP (n-C12:0ACP) + Diphosphate | cytosol | 6.2.1. | WP_088482330.1 or WP_088482545.1 | -
Acyl-[acyl-carrier-protein] synthetase  (n-C10:0) | Acyl carrier protein + ATP + Decanoate (n-C10:0) => AMP + Decanoyl-ACP (n-C10:0ACP) + Diphosphate | cytosol | 6.2.1.20 | WP_088482330.1 or WP_088482545.1 | -
Fatty-acyl-ACP hydrolase | Decanoyl-ACP (n-C10:0ACP) + H2O => Acyl carrier protein + Decanoate (n-C10:0) + H+ | cytosol | 3.1.2.21 | - | -
Acyl-[acyl-carrier-protein] synthetase  (n-C8:0) | Acyl carrier protein + ATP + Octanoate (n-C8:0) => AMP + Octanoyl-ACP (n-C8:0ACP) + Diphosphate | cytosol | 6.2.1. | WP_088482330.1 or WP_088482545.1 | -
Fatty-acyl-ACP hydrolase | H2O + Octanoyl-ACP (n-C8:0ACP) => Acyl carrier protein + H+ + Octanoate (n-C8:0) | cytosol | 3.1.2.21 | - | -
Enoyl-[acyl-carrier-protein] reductase (NADPH) (n-C16:1) | H+ + NADPH + Trans-3-cis-9-palmitoleoyl-[acyl-carrier protein] => Cis-hexadec-9-enoyl-[acyl-carrier protein] (n-C16:1) + NADP+ | cytosol | 1.3.1.10 | WP_088481449.1 or WP_088486155.1 | -
Enoyl-[acyl-carrier-protein] reductase (NADPH) (n-C16:0) | H+ + NADPH + Trans-Hexadec-2-enoyl-[acyl-carrier protein] => NADP+ + Palmitoyl-ACP (n-C16:0ACP) | cytosol | 1.3.1.10 | WP_088481449.1 or WP_088486155.1 | -
Enoyl-[acyl-carrier-protein] reductase (NADPH) (n-C14:0) | H+ + NADPH + Trans-Tetradec-2-enoyl-[acyl-carrier protein] => Myristoyl-ACP (n-C14:0ACP) + NADP+ | cytosol | 2.3.1.86 | WP_088481449.1 or WP_088486155.1 | -
Enoyl-[acyl-carrier-protein] reductase (NADPH) (n-C12:0) | H+ + NADPH + Trans-Dodec-2-enoyl-[acyl-carrier protein] => Dodecanoyl-ACP (n-C12:0ACP) + NADP+ | cytosol | 2.3.1.86 | WP_088481449.1 or WP_088486155.1 | -
Enoyl-[acyl-carrier-protein] reductase (NADPH) (n-C10:0) | H+ + NADPH + Trans-Dec-2-enoyl-[acyl-carrier protein] => Decanoyl-ACP (n-C10:0ACP) + NADP+ | cytosol | 2.3.1.86 | WP_088481449.1 or WP_088486155.1 | -
Trans-2-decenoyl-ACP isomerase | Trans-Dec-2-enoyl-[acyl-carrier protein] <=> Cis-dec-3-enoyl-[acyl-carrier protein] (n-C10:1) | cytosol | - | WP_088481817.1 | -
3-oxoacyl-[acyl-carrier-protein] synthase (n-C12:1) | Cis-dec-3-enoyl-[acyl-carrier protein] (n-C10:1) + H+ + Malonyl-[acyl-carrier protein] => 3-oxo-cis-dodec-5-enoyl-[acyl-carrier protein] + Acyl carrier protein + CO2 | cytosol | 2.3.1.41 | WP_088482891.1 or WP_088483629.1 or WP_088484039.1 | -
3-oxoacyl-[acyl-carrier-protein] reductase (n-C12:1) | 3-oxo-cis-dodec-5-enoyl-[acyl-carrier protein] + H+ + NADPH => (R)-3-hydroxy-cis-dodec-5-enoyl-[acyl-carrier protein] + NADP+ | cytosol | 1.1.1.100 | WP_088482499.1 or WP_088482913.1 or WP_088483628.1 or WP_088483825.1 or WP_088484013.1 | -
3-hydroxyacyl-[acyl-carrier-protein] dehydratase (n-C12:1) | (R)-3-hydroxy-cis-dodec-5-enoyl-[acyl-carrier protein] => H2O + Trans-3-cis-5-dodecenoyl-[acyl-carrier protein] | cytosol | 4.2.1.61 | WP_088481817.1 | -
Enoyl-[acyl-carrier-protein] reductase (NADH) (n-C12:1) | H+ + NADH + Trans-3-cis-5-dodecenoyl-[acyl-carrier protein] => Cis-dodec-5-enoyl-[acyl-carrier protein] (n-C12:1) + NAD+ | cytosol | 1.3.1.9 | WP_088481449.1 or WP_088482907.1 or WP_088486155.1 | -
3-oxoacyl-[acyl-carrier-protein] synthase (n-C14:1) | Cis-dodec-5-enoyl-[acyl-carrier protein] (n-C12:1) + H+ + Malonyl-[acyl-carrier protein] => 3-oxo-cis-myristol-7-eoyl-[acyl-carrier protein] + Acyl carrier protein + CO2 | cytosol | 2.3.1.41 | WP_088482891.1 or WP_088483629.1 or WP_088484039.1 | -
3-oxoacyl-[acyl-carrier-protein] reductase (n-C14:1) | 3-oxo-cis-myristol-7-eoyl-[acyl-carrier protein] + H+ + NADPH => (R)-3-hydroxy-cis-myristol-7-eoyl-[acyl-carrier protein] + NADP+ | cytosol | 1.1.1.100 | WP_088482499.1 or WP_088482913.1 or WP_088483628.1 or WP_088483825.1 or WP_088484013.1 | -
3-hydroxyacyl-[acyl-carrier-protein] dehydratase (n-C14:1) | (R)-3-hydroxy-cis-myristol-7-eoyl-[acyl-carrier protein] => H2O + Trans-3-cis-7-myristoleoyl-[acyl-carrier protein] | cytosol | 4.2.1.61 | WP_088481817.1 | -
Enoyl-[acyl-carrier-protein] reductase (NADH) (n-C14:1) | H+ + NADH + Trans-3-cis-7-myristoleoyl-[acyl-carrier protein] => NAD+ + Cis-tetradec-7-enoyl-[acyl-carrier protein] (n-C14:1) | cytosol | 1.3.1.9 | WP_088481449.1 or WP_088482907.1 or WP_088486155.1 | -
Enoyl-[acyl-carrier-protein] reductase (NADPH) (n-C14:1) | H+ + NADPH + Trans-3-cis-7-myristoleoyl-[acyl-carrier protein] => NADP+ + Cis-tetradec-7-enoyl-[acyl-carrier protein] (n-C14:1) | cytosol | 1.3.1.10 | WP_088481449.1 or WP_088486155.1 | -
Enoyl-[acyl-carrier-protein] reductase (NADPH) (n-C12:1) | H+ + NADPH + Trans-3-cis-5-dodecenoyl-[acyl-carrier protein] => Cis-dodec-5-enoyl-[acyl-carrier protein] (n-C12:1) + NADP+ | cytosol | 1.3.1.10 | WP_088481449.1 or WP_088486155.1 | -
Enoyl-[acyl-carrier-protein] reductase (NADPH) (n-C8:0) | H+ + NADPH + Trans-Oct-2-enoyl-[acyl-carrier protein] => NADP+ + Octanoyl-ACP (n-C8:0ACP) | cytosol | 2.3.1.86 | WP_088481449.1 or WP_088486155.1 | -
Enoyl-[acyl-carrier-protein] reductase (NADPH) (n-C6:0) | H+ + NADPH + Trans-Hex-2-enoyl-[acyl-carrier protein] => Hexanoyl-ACP (n-C6:0ACP) + NADP+ | cytosol | 2.3.1.86 | WP_088481449.1 or WP_088486155.1 | -
Enoyl-[acyl-carrier-protein] reductase (NADPH) (n-C4:0) | But-2-enoyl-[acyl-carrier protein] + H+ + NADPH => Butyryl-ACP (n-C4:0ACP) + NADP+ | cytosol | 2.3.1.86 | WP_088481449.1 or WP_088486155.1 | -
D-alanine-D-alanine ligase (reversible) | 2 D-Alanine + ATP <=> ADP + D-Alanyl-D-alanine + H+ + Phosphate | cytosol | 6.3.2.4 | WP_088482481.1 | -
UDP-N-acetylmuramoyl-L-alanyl-D-glutamyl-meso-2,6-diaminopimeloyl-D-alanyl-D-alanine synthetase | D-Alanyl-D-alanine + ATP + UDP-N-acetylmuramoyl-L-alanyl-D-gamma-glutamyl-meso-2,6-diaminopimelate => ADP + H+ + Phosphate + UDP-N-acetylmuramoyl-L-alanyl-D-glutamyl-meso-2,6-diaminopimeloyl-D-alanyl-D-alanine | cytosol | 6.3.2.10 | WP_088482350.1 | -
Phospho-N-acetylmuramoyl-pentapeptide-transferase (meso-2,6-diaminopimelate) | Undecaprenyl phosphate + UDP-N-acetylmuramoyl-L-alanyl-D-glutamyl-meso-2,6-diaminopimeloyl-D-alanyl-D-alanine => Undecaprenyl-diphospho-N-acetylmuramoyl-L-alanyl-D-glutamyl-meso-2,6-diaminopimeloyl-D-alanyl-D-alanine + UMP | cytosol | 2.7.8.13 | WP_088482349.1 | -
UDP-N-acetylglucosamine-N-acetylmuramyl-(pentapeptide)pyrophosphoryl-undecaprenol N-acetylglucosamine transferase | UDP-N-acetyl-D-glucosamine + Undecaprenyl-diphospho-N-acetylmuramoyl-L-alanyl-D-glutamyl-meso-2,6-diaminopimeloyl-D-alanyl-D-alanine => H+ + Undecaprenyl-diphospho-N-acetylmuramoyl-(N-acetylglucosamine)-L-ala-D-glu-meso-2,6-diaminopimeloyl-D-ala-D-ala + UDP | cytosol | 2.4.1.227 | WP_088482348.1 | -
Ethanolamine ammonia-lyase | Ethanolamine => Acetaldehyde + Ammonium | cytosol | 4.3.1.7 | WP_088485442.1 and WP_088485443.1 | -
Fatty-acid-CoA ligase (decanoate transport via vectoral Co-A coupling) | ATP [cytosol] + CoA [cytosol] + Decanoate (n-C10:0) [periplasm] + H+ [periplasm] => AMP [cytosol] + Decanoyl-CoA (n-C10:0CoA) [cytosol] + H+ [cytosol] + Diphosphate [cytosol] | several | - | WP_088482605.1 or WP_088483554.1 or WP_088483920.1 or WP_088484752.1 or WP_088485485.1 | -
Fatty-acid-CoA ligase (dodecanoate transport via vectoral Co-A coupling) | ATP [cytosol] + CoA [cytosol] + Dodecanoate (n-C12:0) [periplasm] + H+ [periplasm] => AMP [cytosol] + Dodecanoyl-CoA (n-C12:0CoA) [cytosol] + H+ [cytosol] + Diphosphate [cytosol] | several | - | WP_088482605.1 or WP_088483554.1 or WP_088483920.1 or WP_088484752.1 or WP_088485485.1 | -
Fatty-acid-CoA ligase (tetradecanoate transport via vectoral Co-A coupling) | ATP [cytosol] + CoA [cytosol] + H+ [periplasm] + Tetradecanoate (n-C14:0) [periplasm] => AMP [cytosol] + H+ [cytosol] + Diphosphate [cytosol] + Tetradecanoyl-CoA (n-C14:0CoA) [cytosol] | several | - | WP_088482605.1 or WP_088483554.1 or WP_088483920.1 or WP_088484752.1 or WP_088485485.1 | -
Fatty-acid-CoA thioesterase (tetradecanoate) | H2O + Tetradecanoyl-CoA (n-C14:0CoA) => CoA + H+ + Tetradecanoate (n-C14:0) | cytosol | 3.1.2.2 | WP_088482497.1 | -
Fatty-acid-CoA ligase (tetradecenoate transport via vectoral Co-A coupling) | ATP [cytosol] + CoA [cytosol] + H+ [periplasm] + Tetradecenoate (n-C14:1) [periplasm] => AMP [cytosol] + H+ [cytosol] + Diphosphate [cytosol] + Tetradecenoyl-CoA (n-C14:1CoA) [cytosol] | several | - | WP_088482605.1 or WP_088483554.1 or WP_088484752.1 or WP_088485485.1 | -
Fatty-acid-CoA ligase (hexadecanoate transport via vectoral Co-A coupling) | ATP [cytosol] + CoA [cytosol] + H+ [periplasm] + Hexadecanoate (n-C16:0) [periplasm] => AMP [cytosol] + H+ [cytosol] + Palmitoyl-CoA (n-C16:0CoA) [cytosol] + Diphosphate [cytosol] | several | - | WP_088482605.1 or WP_088483554.1 or WP_088483920.1 or WP_088484752.1 or WP_088485485.1 | -
Fatty-acid-CoA thioesterase (hexadecanoate) | H2O + Palmitoyl-CoA (n-C16:0CoA) => CoA + H+ + Hexadecanoate (n-C16:0) | cytosol | 3.1.2.22 | WP_088482497.1 | -
Fatty-acid-CoA ligase (hexadecenoate transport via vectoral Co-A coupling) | ATP [cytosol] + CoA [cytosol] + H+ [periplasm] + Hexadecenoate (n-C16:1) [periplasm] => AMP [cytosol] + H+ [cytosol] + Hexadecenoyl-CoA (n-C16:1CoA) [cytosol] + Diphosphate [cytosol] | several | - | WP_088482605.1 or WP_088483554.1 or WP_088484752.1 or WP_088485485.1 | -
Fatty-acid-CoA thioesterase (hexadecenoate) | H2O + Hexadecenoyl-CoA (n-C16:1CoA) => CoA + H+ + Hexadecenoate (n-C16:1) | cytosol | - | WP_088482497.1 | -
Fatty-acid-CoA ligase (octadecanoate transport via vectoral Co-A coupling) | ATP [cytosol] + CoA [cytosol] + H+ [periplasm] + Octadecanoate (n-C18:0) [periplasm] => AMP [cytosol] + H+ [cytosol] + Diphosphate [cytosol] + Stearoyl-CoA (n-C18:0CoA) [cytosol] | several | - | WP_088482605.1 or WP_088483554.1 or WP_088484752.1 or WP_088485485.1 | -
Fatty-acid-CoA ligase (octadecenoate transport via vectoral Co-A coupling) | ATP [cytosol] + CoA [cytosol] + H+ [periplasm] + Octadecenoate (n-C18:1) [periplasm] => AMP [cytosol] + H+ [cytosol] + Octadecenoyl-CoA (n-C18:1CoA) [cytosol] + Diphosphate [cytosol] | several | - | WP_088482605.1 or WP_088483554.1 or WP_088484752.1 or WP_088485485.1 | -
Fatty-acid-CoA ligase (hexanoate transport via vectoral Co-A coupling) | ATP [cytosol] + CoA [cytosol] + H+ [periplasm] + Hexanoate (n-C6:0) [periplasm] => AMP [cytosol] + H+ [cytosol] + Hexanoyl-CoA (n-C6:0CoA) [cytosol] + Diphosphate [cytosol] | several | - | WP_088482605.1 or WP_088483554.1 or WP_088483920.1 or WP_088484752.1 or WP_088485485.1 | -
Fatty-acid-CoA ligase (octanoate transport via vectoral Co-A coupling) | ATP [cytosol] + CoA [cytosol] + H+ [periplasm] + Octanoate (n-C8:0) [periplasm] => AMP [cytosol] + H+ [cytosol] + Octanoyl-CoA (n-C8:0CoA) [cytosol] + Diphosphate [cytosol] | several | - | WP_088482605.1 or WP_088483554.1 or WP_088483920.1 or WP_088484752.1 or WP_088485485.1 | -
Glucosamine-1-phosphate N-acetyltransferase | Acetyl-CoA + D-Glucosamine 1-phosphate => N-Acetyl-D-glucosamine 1-phosphate + CoA + H+ | cytosol | 2.3.1.157 | WP_088482288.1 | -
UDP-N-acetylglucosamine diphosphorylase | N-Acetyl-D-glucosamine 1-phosphate + H+ + UTP => Diphosphate + UDP-N-acetyl-D-glucosamine | cytosol | 2.7.7.23 | WP_088482288.1 | -
UDP-N-acetylglucosamine 1-carboxyvinyltransferase | Phosphoenolpyruvate + UDP-N-acetyl-D-glucosamine => Phosphate + UDP-N-acetyl-3-O-(1-carboxyvinyl)-D-glucosamine | cytosol | 2.5.1.7 | WP_088483021.1 | -
UDP-N-acetylenolpyruvoylglucosamine reductase | H+ + NADPH + UDP-N-acetyl-3-O-(1-carboxyvinyl)-D-glucosamine => NADP+ + UDP-N-acetylmuramate | cytosol | 1.3.1.98 | WP_088482386.1 | -
UDP-N-acetylmuramoyl-L-alanine synthetase | L-Alanine + ATP + UDP-N-acetylmuramate => ADP + H+ + Phosphate + UDP-N-acetylmuramoyl-L-alanine | cytosol | 6.3.2.8 | WP_088482347.1 | -
UDP-N-acetylmuramoyl-L-alanyl-D-glutamate synthetase | ATP + D-Glutamate + UDP-N-acetylmuramoyl-L-alanine => ADP + H+ + Phosphate + UDP-N-acetylmuramoyl-L-alanyl-D-glutamate | cytosol | 6.3.2.9 | WP_088482483.1 | -
UDP-N-acetylmuramoyl-L-alanyl-D-glutamyl-meso-2,6-diaminopimelate synthetase | Meso-2,6-Diaminoheptanedioate + ATP + UDP-N-acetylmuramoyl-L-alanyl-D-glutamate => ADP + H+ + Phosphate + UDP-N-acetylmuramoyl-L-alanyl-D-gamma-glutamyl-meso-2,6-diaminopimelate | cytosol | 6.3.2.13 | WP_088482351.1 | -
Alpha-D-glucose cytidylyltransferase | CTP + D-Glucose 1-phosphate + H+ <=> Diphosphate + CDP-glucose | cytosol | 2.7.7.33 | - | -
CDP glucose 4 6 dehydratase | CDP-glucose => H2O + CDP-4-dehydro-6-deoxy-D-glucose | cytosol | 4.2.1.45 | - | -
CDP 4 dehydro 6 deoxyglucose reductase | H+ + NADH + CDP-4-dehydro-6-deoxy-D-glucose => H2O + NAD+ + CDP-4-dehydro-3-6-dideoxy-D-glucose | cytosol | - | - | -
CDP abequose synthase | H+ + NADH + CDP-4-dehydro-3-6-dideoxy-D-glucose => NAD+ + CDP-abequose | cytosol | - | - | -
Abequosyl transferase | CDP-abequose + Undecaprenyl diphosphate galactose-rhamnose-mannose => CDP + H+ + Undecaprenyl diphosphate galactose-rhamnose-mannose-abequose | cytosol | - | - | -
O-antigen Acetyl-Transferase | Acetyl-CoA + Undecaprenyl diphosphate galactose-rhamnose-mannose-abequose => CoA + Undecaprenyl diphosphate galactose-rhamnose-mannose-abequose-acetyl | cytosol | - | - | -
Glucose-1-phosphate thymidylyltransferase | DTTP + D-Glucose 1-phosphate + H+ => DTDPglucose + Diphosphate | cytosol | 2.7.7.24 | WP_088483715.1 | -
DTDPglucose 4,6-dehydratase | DTDPglucose => DTDP-4-dehydro-6-deoxy-D-glucose + H2O | cytosol | 4.2.1.46 | WP_088483717.1 | -
DTDP-4-dehydrorhamnose 3,5-epimerase | DTDP-4-dehydro-6-deoxy-D-glucose => DTDP-4-dehydro-6-deoxy-L-mannose | cytosol | 5.1.3.13 | WP_088483714.1 | -
DTDP-4-dehydrorhamnose reductase | DTDP-4-dehydro-6-deoxy-L-mannose + H+ + NADPH => DTDP-L-rhamnose + NADP+ | cytosol | 1.1.1.133 | WP_088483616.1 or WP_088483716.1 | -
Rhamnosyl transferase | DTDP-L-rhamnose + Undecaprenyl diphosphate galactose => DTDP + H+ + Undecaprenyl diphosphate galactose-rhamnose | cytosol | - | - | -
Mannosyl transferase | GDP-D-mannose + Undecaprenyl diphosphate galactose-rhamnose => GDP + H+ + Undecaprenyl diphosphate galactose-rhamnose-mannose | cytosol | - | - | -
UTP-glucose-1-phosphate uridylyltransferase (irreversible) | D-Glucose 1-phosphate + H+ + UTP => Diphosphate + UDPglucose | cytosol | 2.7.7.9 | WP_088481563.1 | -
UDPglucose 6-dehydrogenase | H2O + 2 NAD+ + UDPglucose => 3 H+ + 2 NADH + UDP-D-glucuronate | cytosol | 1.1.1.22 | WP_088481685.1 or WP_088483713.1 | -
Glutamine-fructose-6-phosphate transaminase | D-Fructose 6-phosphate + L-Glutamine => D-Glucosamine 6-phosphate + L-Glutamate | cytosol | 2.6.1.16 | WP_088486069.1 or WP_088486345.1 | -
Phosphoglucosamine mutase | D-Glucosamine 1-phosphate <=> D-Glucosamine 6-phosphate | cytosol | 5.4.2.10 | WP_088481751.1 or WP_088483786.1 | -
Glutamate racemase | D-Glutamate <=> L-Glutamate | cytosol | 5.1.1.3 | WP_088481869.1 | -
Mannose-1-phosphate guanylyltransferase (GDP) | GDP + H+ + D-Mannose 1-phosphate => GDP-D-mannose + Phosphate | cytosol | 2.7.7.22 | WP_088484044.1 | -
Myo-inositol 1-phosphatase | H2O + 1D-myo-Inositol 1-phosphate => Myo-Inositol + Phosphate | cytosol | 3.1.3.25 | WP_088481405.1 | -
Undecaprenyl-diphosphatase | H2O + Undecaprenyl diphosphate => H+ + Phosphate + Undecaprenyl phosphate | cytosol | - | WP_088484840.1 | -
Undecaprenol-phosphate galactosephosphotransferase | 2 H+ + Undecaprenyl phosphate + UDPgalactose => UMP + Undecaprenyl diphosphate galactose | cytosol | - | - | -